Establishment of Sister Chromatid Cohesion

Organism: Sus scrofa
Source: Reactome R-SSC-2468052; GO: sister chromatid cohesion (GO:0007062)

Inferred computationally, by protein orthology, from the curated human pathway; names of forms and residue numbers follow that pathway's proteins.

Evidence (PubMed): 21111234, 15958495, 18614053, 15837422, 22101327, 16890534

Part of: S Phase

Steps in order:

1. Acetylation of SMC3 subunit of chromosomal arm associated cohesin by ESCO1 or ESCO2
Cohesin:PDS5:WAPAL:Chromosomal Arm + 2 Ac-CoA -> 2 CoA + Ac-Cohesin:PDS5:WAPAL:Chromosomal Arm
Takes place in: nucleoplasm
Enzyme or catalyst: ESCO, N-acetyltransferase activity (EC 2.3.1.5)
Where:
  Cohesin:PDS5:WAPAL:Chromosomal Arm = complex of Sister Chromatid, Cohesin:PDS5:WAPAL
  Cohesin:PDS5:WAPAL = complex of WAPL, PDS5, Cohesin Complex
  PDS5 = any of PDS5A, PDS5B
  Cohesin Complex = complex of SMC3, STAG2, STAG1, SMC1A, RAD21
  Ac-CoA = acetyl-CoA(4-)
  CoA = coenzyme A(4-)
  Ac-Cohesin:PDS5:WAPAL:Chromosomal Arm = complex of Sister Chromatid, Ac-Cohesin:PDS5:WAPAL
  Ac-Cohesin:PDS5:WAPAL = complex of WAPL, Ac-Cohesin Complex, PDS5
  Ac-Cohesin Complex = complex of STAG2, STAG1, SMC1A, RAD21, 2xAcK-SMC3
  2xAcK-SMC3: with N6-acetyl-L-lysine at 105, N6-acetyl-L-lysine at 106
  ESCO = any of ESCO1, ESCO2
Evidence (PubMed): 21111234, 15958495, 18614053, 22885700, 22101327
Follows, from another pathway: Cohesin binding to decondensed chromatin is facilitated by NIPBL:MAU2 (in Cohesin Loading onto Chromatin)
Next: step 2

2. CDCA5 (Sororin) enables cohesion of sister chromosomal arms
CDCA5 [nucleoplasm] + Sister Chromatid [chromosome] + Ac-Cohesin:PDS5:WAPAL:Chromosomal Arm [nucleoplasm] -> Sister Chromosomal Arms:Ac-Cohesin:PDS5:CDCA5:WAPAL [chromosome]
Where:
  Sister Chromosomal Arms:Ac-Cohesin:PDS5:CDCA5:WAPAL = complex of 2 Sister Chromatid, Ac-Cohesin:PDS5:CDCA5:WAPAL
  Ac-Cohesin:PDS5:CDCA5:WAPAL = complex of Ac-Cohesin Complex, WAPL, PDS5, CDCA5
Evidence (PubMed): 21111234, 15837422
Leads on, in another pathway, to: CDK1 phosphorylates CDCA5 (Sororin) at chromosomal arms (in Resolution of Sister Chromatid Cohesion)

3. Acetylation of SMC3 subunit of centromeric chromatin associated cohesin by ESCO1 or ESCO2
Cohesin:PDS5:WAPAL:Centromere + 2 Ac-CoA -> Ac-Cohesin:PDS5:WAPAL:Centromere + 2 CoA
Takes place in: nucleoplasm
Enzyme or catalyst: ESCO, N-acetyltransferase activity (EC 2.3.1.5)
Where:
  Cohesin:PDS5:WAPAL:Centromere = complex of Sister Centromere, Cohesin:PDS5:WAPAL
  Ac-Cohesin:PDS5:WAPAL:Centromere = complex of Ac-Cohesin:PDS5:WAPAL, Sister Centromere
Evidence (PubMed): 8291532, 15821733, 18411254, 21111234, 15958495, 18614053, 22101327
Next: step 4

4. CDCA5 (Sororin) enables cohesion of sister centromeres
CDCA5 [nucleoplasm] + Sister Centromere [chromosome] + Ac-Cohesin:PDS5:WAPAL:Centromere [nucleoplasm] -> Sister Centromeres:Ac-Cohesin:PDS5:CDCA5:WAPAL [chromosome, centromeric region]
Where:
  Sister Centromeres:Ac-Cohesin:PDS5:CDCA5:WAPAL = complex of Sister Centromere, Centromere:Ac-Cohesin:PDS5:CDCA5:WAPAL
  Centromere:Ac-Cohesin:PDS5:CDCA5:WAPAL = complex of Ac-Cohesin:PDS5:CDCA5:WAPAL, Sister Centromere
Evidence (PubMed): 21111234
Leads on, in another pathway, to: Kinetochore assembly (in Resolution of Sister Chromatid Cohesion)

Members (11): CDCA5, ESCO1, ESCO2, PDS5A, PDS5B, RAD21, SMC1A, SMC3, STAG1, STAG2, WAPL